A KEGG organism pathway
Organism: Danio rerio (zebrafish) (Eukaryotes > Animals > Fishes > Cypriniformes)
Derived from the reference map by orthology, which does not show that the pathway is active here.

[Reactions]
  Ammonia => Carbamoyl phosphate. 2 ATP + Ammonia + CO2 + H2O <=> 2 ADP + Orthophosphate + Carbamoyl phosphate (R00149, EC 6.3.4.16). Catalysed by carbamoyl-phosphate synthase (ammonia): cps1 (555623).
  Ammonia => L-Glutamine. ATP + L-Glutamate + Ammonia <=> ADP + Orthophosphate + L-Glutamine (R00253, EC 6.3.1.2). Catalysed by glutamine synthetase: glula (100000775), glulb (336473), glulc (566165).
  L-Glutamate <=> Ammonia. L-Glutamate + NAD+ + H2O <=> 2-Oxoglutarate + Ammonia + NADH + H+ (R00243, EC 1.4.1.3). Catalysed by glutamate dehydrogenase (NAD(P)+): glud1a (317737), glud1b (373092).
  L-Glutamate <=> Ammonia. L-Glutamate + NADP+ + H2O <=> 2-Oxoglutarate + Ammonia + NADPH + H+ (R00248, EC 1.4.1.3). Catalysed by glutamate dehydrogenase (NAD(P)+): glud1a, glud1b.
  CO2 => HCO3-. HCO3- + H+ <=> CO2 + H2O (R10092, EC 4.2.1.1). Catalysed by carbonic anhydrase: ca6 (100006448), ca12 (100537787), ca8 (550233), ca7 (564201), ca9 (566612), ca14 (567897), car15 (568143), ca5a (569989); carbonic anhydrase 2: cahz (30331), ca2 (387526); carbonic anhydrase 4: ca4c (407683), ca4b (553246), ca4a (555196), zgc:153760 (767680), ca15b (791844).

The pathway described above: Nitrogen metabolism - Danio rerio (zebrafish)
KEGG pathway dre00910
Class: Metabolism > Energy metabolism

The biological process of the nitrogen cycle is a complex interplay among different microorganisms catalyzing different reactions, where nitrogen is found in various oxidation states ranging from +5 in nitrate to -3 in ammonia. The core nitrogen cycle involves four reduction pathways and two oxidation pathways. Nitrogen fixation is the process of reducing atmospheric molecular nitrogen to ammonia, a biologically useful reduced form incorporated into amino acids and other vital compounds. The ability of fixing atmospheric nitrogen by the nitrogenase enzyme complex is present in restricted prokaryotes (diazotrophs). The other reduction pathways are assimilatory nitrate reduction and dissimilatory nitrate reduction both for conversion to ammonia, and denitrification. Denitrification is a respiration in which nitrate or nitrite is reduced as a terminal electron acceptor under low oxygen or anoxic conditions, producing gaseous nitrogen compounds (N2, NO and N2O) to the atmosphere. The two oxidation pathways are nitrification and anaerobic ammonium oxidation (anammox). Nitrification is the oxidation of ammonia (NH3) with oxygen into nitrite followed by the oxidation of nitrite into nitrate. The first step is performed by ammonia-oxidizing microorganisms (e.g., Nitrosomonas and Nitrosococcus) and the second step by nitrite-oxidizing microorganisms (e.g., Nitrobacter). Anammox is a biochemical process of oxidizing ammonium (NH4+) into dinitrogen gas (N2) using nitrite as an electron acceptor. It occurs in the anammoxosome, a membrane bound compartment inside the cytoplasm, of anammox bacteria (e.g., Planctomycetes).
